A KEGG organism pathway
Organism: Terriglobus roseus (Prokaryotes > Bacteria > Acidobacteriota > Terriglobus)
Projected from a reference pathway through KEGG orthologs, so not all of it need apply to this organism.

Reactions:
  3-Hydroxyanthranilate => Cinnavalininate. 2 3-Hydroxyanthranilate + 4 Oxygen <=> Cinnavalininate + 2 Superoxide + 2 Hydrogen peroxide + 2 H+ (R02670, EC 1.11.1.21, 1.11.1.6). Catalysed by catalase: Terro_2700, Terro_3153; catalase-peroxidase: Terro_1759.
  (Indol-3-yl)acetamide => Indole-3-acetate. (Indol-3-yl)acetamide + H2O <=> Indole-3-acetate + Ammonia (R03096, EC 3.5.1.4). Catalysed by amidase: Terro_4311.
  3-Indoleacetonitrile => Indole-3-acetate. 3-Indoleacetonitrile + 2 H2O <=> Indole-3-acetate + Ammonia (R03093, EC 3.5.5.1). Catalysed by nitrilase: Terro_0632.
  3-Hydroxykynurenamine => 4,8-Dihydroxyquinoline. 3-Hydroxykynurenamine + Oxygen <=> 4,8-Dihydroxyquinoline + Ammonia + Hydrogen peroxide (R04907, EC 1.4.3.4). Catalysed by monoamine oxidase: Terro_0820, Terro_3592.
  2-Oxoadipate => Glutaryl-CoA. 2-Oxoadipate + CoA + NAD+ <=> Glutaryl-CoA + CO2 + NADH + H+ (R01933, EC 1.2.1.-). Catalysed by dihydrolipoyl dehydrogenase: Terro_0155.
  5-Hydroxykynurenamine => 4,6-Dihydroxyquinoline. 5-Hydroxykynurenamine + H2O + Oxygen <=> 4,6-Dihydroxyquinoline + Ammonia + Hydrogen peroxide + H2O (R04908, EC 1.4.3.4). Catalysed by monoamine oxidase: Terro_0820, Terro_3592.
  Serotonin => 5-Hydroxyindoleacetaldehyde. Serotonin + H2O + Oxygen <=> 5-Hydroxyindoleacetaldehyde + Ammonia + Hydrogen peroxide (R02908, EC 1.4.3.4). Catalysed by monoamine oxidase: Terro_0820, Terro_3592.
  Tryptamine => Indole-3-acetaldehyde. Tryptamine + H2O + Oxygen <=> Indole-3-acetaldehyde + Ammonia + Hydrogen peroxide (R02173, EC 1.4.3.4). Catalysed by monoamine oxidase: Terro_0820, Terro_3592.

This pathway is Tryptophan metabolism - Terriglobus roseus.
KEGG pathway trs00380
Class: Metabolism > Amino acid metabolism
